UDP-alpha-D-xylose biosynthesis in Nocardioides marmoriginsengisoli

Class: Nucleotide-sugar biosynthesis. Proteins placed by automatic annotation (unreviewed entries).

Other members. Genes: EFK50_06630 (A0A3N0CMS3)
